Nutrient uptake > nitrogen assimilation > ammonium assimilation > glutamine synthetase activities > plastidial glutamine synthetase (GLN2)
Digitaria exilis, MapMan bin assignment (PLAZA 5.0)

Identifier: 25.1.4.1.2
Parent bin: Nutrient uptake > nitrogen assimilation > ammonium assimilation > glutamine synthetase activities

Genes assigned to this bin (2):
- Dexi7A01G0021660
- Dexi7B01G0022340
